Pathway: Nitrotoluene degradation - Streptomyces griseoincarnatus
KEGG pathway sgro00633
Organism: Streptomyces griseoincarnatus (Prokaryotes > Bacteria > Actinomycetota > Streptomyces)
Derived from the reference map by orthology, which does not show that the pathway is active here.
Class: Metabolism > Xenobiotics biodegradation and metabolism

## Reactions
  Trinitrotoluene => 4-Hydroxylamino-2,6-dinitrotoluene. Trinitrotoluene + 2 NADPH + 2 H+ <=> 4-Hydroxylamino-2,6-dinitrotoluene + 2 NADP+ + H2O (R08014, EC 1.-.-.-). Catalysed by N-ethylmaleimide reductase: UBV09_06800.
  2,4-Diamino-6-nitrotoluene <=> 2,4-Diamino-6-hydroxylaminotoluene (R08034, EC 1.12.99.6). Catalysed by hydrogenase large subunit: UBV09_32840; hydrogenase small subunit: UBV09_32835.
  Trinitrotoluene => 4-Hydroxylamino-2,6-dinitrotoluene. Trinitrotoluene + 2 NADH + 2 H+ <=> 4-Hydroxylamino-2,6-dinitrotoluene + 2 NAD+ + H2O (R08017, EC 1.-.-.-). Catalysed by N-ethylmaleimide reductase: UBV09_06800.
  Trinitrotoluene => 2-Hydroxylamino-4,6-dinitrotoluene. Trinitrotoluene + 2 NADH + 2 H+ <=> 2-Hydroxylamino-4,6-dinitrotoluene + 2 NAD+ + H2O (R08042, EC 1.-.-.-). Catalysed by N-ethylmaleimide reductase: UBV09_06800.
